Glycosylphosphatidylinositol(GPI)-anchor biosynthesis in Plasmodium chabaudi chabaudi
Subsystem of Path2Models BMID000000140893, a genome-scale metabolic model of Plasmodium chabaudi chabaudi. It holds 3 reactions and 5 genes.
The model assigns no subsystems; reactions are grouped by the KEGG pathway of their KEGG reaction, so a group may be only a fragment of its pathway. Arrows are two-way because the pipeline did not curate directions.

- UDP + MNXM9315 <=> UDP-N-acetyl-alpha-D-glucosamine(2-) + a 1-phosphatidyl-1D-myo-inositol in the intracellular. R05916_c (EC 2.4.1.198), encoded by PC000827_01_0 or PC103845_00_0 or PC000590_00_0. KEGG R05916.
- Dolichyl phosphate + MNXM9293 <=> Dolichyl phosphate D-mannose + MNXM9282 in the intracellular. R05919_c, encoded by PC000661_03_0. KEGG R05919.
- Dolichyl phosphate D-mannose + MNXM9301 <=> MNXM7903 + Dolichyl phosphate in the intracellular. R05922_c (EC 2.4.1.-), encoded by PC000022_04_0. KEGG R05922.